One subsystem of EMBL GEMs Thiothrix nivea DSM 5205, a genome-scale metabolic model of Thiothrix nivea DSM 5205: 45 reactions and 44 genes.
The model file names no subsystems; reactions are grouped by the subsystem or pathway that their identifiers have in BiGG, VMH, KEGG or MetaCyc, so a group may be only a fragment of its pathway.

1. 3  AMP transport inout via proton symport
   3'-AMP [extracellular space] + H+ [extracellular space] <=> H+ [cytosol] + 3'-AMP [cytosol]

2. 3  CMP transport in via proton symport
   3'-cmp [extracellular space] + H+ [extracellular space] <=> H+ [cytosol] + 3'-cmp [cytosol]

3. Guanosine 3  phsophate transport inout via proton symport
   3'-GMP [extracellular space] + H+ [extracellular space] <=> H+ [cytosol] + 3'-GMP [cytosol]

4. 3  UMP transport in via proton symport
   3'-UMP [extracellular space] + H+ [extracellular space] <=> H+ [cytosol] + 3'-UMP [cytosol]

5. 4-hydroxy-L-threonine transport
   4-Hydroxy-L-threonine [extracellular space] <=> 4-Hydroxy-L-threonine [periplasm]
   Genes: WP_002709527.1

6. L aspartate reversible transport via proton symport
   L-Aspartate [extracellular space] + H+ [extracellular space] <=> L-Aspartate [cytosol] + H+ [cytosol]
   Genes: WP_081485730.1

7. Beta Alanine transport in via proton symport
   Beta-Alanine [extracellular space] + H+ [extracellular space] => Beta-Alanine [cytosol] + H+ [cytosol]
   Genes: WP_002707611.1

8. Calcium efflux  via ABC system, EC 3.6.3, 3.6.3.8
   ATP [cytosol] + Calcium [cytosol] + H2O [cytosol] => ADP [cytosol] + H+ [cytosol] + Phosphate [cytosol] + Calcium [extracellular space]
   Genes: WP_002706948.1

9. Cadmium transport out via ABC system, EC 3.6.3.46
   ATP [cytosol] + Cadmium [cytosol] + H2O [cytosol] => ADP [cytosol] + H+ [cytosol] + Phosphate [cytosol] + Cadmium [extracellular space]
   Genes: WP_002707521.1 or WP_002710715.1

10. Citrate transport in via Ni complex
   Citrate [extracellular space] + H+ [extracellular space] + Nickel [extracellular space] => Citrate [cytosol] + H+ [cytosol] + Nickel [cytosol]

11. Cobalt (Co+2) transport via diffusion (extracellular to cytoplasm)
   Co2+ [cytosol] <=> Co2+ [extracellular space]
   Genes: WP_002708023.1

12. Copper export via ATPase, EC 3.6.3.4
   ATP [cytosol] + Cu2+ [cytosol] + H2O [cytosol] => ADP [cytosol] + H+ [cytosol] + Phosphate [cytosol] + Cu2+ [extracellular space]
   Genes: WP_002707521.1 or WP_002710715.1

13. D-alanine transport via proton symport
   D-Alanine [extracellular space] + H+ [extracellular space] <=> D-Alanine [cytosol] + H+ [cytosol]
   Genes: WP_002710578.1

14. D-serine transport via proton symport
   H+ [extracellular space] + D-Serine [extracellular space] <=> H+ [cytosol] + D-Serine [cytosol]
   Genes: WP_002710578.1

15. Iron (II) transport via ABC system
   ATP [cytosol] + H2O [cytosol] + Fe2+ [extracellular space] => ADP [cytosol] + Fe2+ [cytosol] + H+ [cytosol] + Phosphate [cytosol]
   Genes: WP_002707525.1

16. Formate transport in via proton symport
   Formate [extracellular space] + H+ [extracellular space] => Formate [cytosol] + H+ [cytosol]
   Genes: WP_002709037.1

17. D-fructose transport via PEP:Pyr PTS
   Phosphoenolpyruvate [cytosol] + D-Fructose [extracellular space] => D-Fructose 1-phosphate [cytosol] + Pyruvate [cytosol]
   Genes: WP_002707778.1

18. Fumarate reversible transport via symport
   Fumarate [extracellular space] + H+ [extracellular space] <=> Fumarate [cytosol] + H+ [cytosol]
   Genes: WP_086014507.1

19. L glutamate transport via proton symport  reversible
   L-Glutamate [extracellular space] + H+ [extracellular space] <=> L-Glutamate [cytosol] + H+ [cytosol]
   Genes: WP_081485730.1

20. Na+/glutamate symport
   L-Glutamate [extracellular space] + Sodium [extracellular space] => L-Glutamate [cytosol] + Sodium [cytosol]
   Genes: WP_081485730.1

21. Glycine betaine transport via proton symport, reversible
   Glycine betaine [extracellular space] + H+ [extracellular space] <=> Glycine betaine [cytosol] + H+ [cytosol]
   Genes: WP_002707741.1

22. Hexadecanoate transport via proton symport
   H+ [periplasm] + Hexadecanoate (n-C16:0) [periplasm] => H+ [cytosol] + Hexadecanoate (n-C16:0) [cytosol]
   Genes: WP_002707403.1 or WP_002709001.1

23. Ydroxyphenylacetate transport in via proton symporter
   H+ [extracellular space] + 4-Hydroxyphenylacetate [extracellular space] <=> H+ [cytosol] + 4-Hydroxyphenylacetate [cytosol]

24. Potassium transport via uniport (facilitated diffusion)
   Potassium [extracellular space] => Potassium [cytosol]
   Genes: WP_002708040.1

25. Malate HNa lactate antiporter
   L-Lactate [cytosol] + Sodium [cytosol] + 2 H+ [extracellular space] + L-Malate [extracellular space] => 2 H+ [cytosol] + L-Malate [cytosol] + L-Lactate [extracellular space] + Sodium [extracellular space]
   Genes: WP_002707698.1

26. L malate reversible transport via proton symport
   H+ [extracellular space] + L-Malate [extracellular space] <=> H+ [cytosol] + L-Malate [cytosol]
   Genes: WP_086014507.1

27. Maltose transport via ABC system, EC 3.6.3.19
   ATP [cytosol] + H2O [cytosol] + Maltose [extracellular space] => ADP [cytosol] + H+ [cytosol] + Maltose [cytosol] + Phosphate [cytosol]

28. Mannotetraose transport via ABC transporter
   ATP [cytosol] + H2O [cytosol] + Mannotetraose [extracellular space] => ADP [cytosol] + H+ [cytosol] + Phosphate [cytosol] + Mannotetraose [cytosol]

29. Magnesium transport in/out via permease (no H+)
   Magnesium [extracellular space] => Magnesium [cytosol]
   Genes: WP_002707780.1 or WP_002708023.1

30. Manganese transport via ABC system, EC 3.6.3.35
   ATP [cytosol] + H2O [cytosol] + Mn2+ [extracellular space] => ADP [cytosol] + H+ [cytosol] + Mn2+ [cytosol] + Phosphate [cytosol]
   Genes: WP_002707559.1 and WP_002707560.1 and WP_002707561.1

31. NADH: quinone oxidoreductas, NQR-type
   4 H+ [cytosol] + Sodium [cytosol] + NADH [cytosol] + Ubiquinone-8 [cytosol] => NAD+ [cytosol] + Ubiquinol-8 [cytosol] + 3 H+ [periplasm] + Sodium [periplasm]
   Genes: WP_002709368.1 and WP_002709369.1 and WP_002709370.1 and WP_002709371.1 and WP_002709372.1 and WP_002709373.1

32. Ammonia ireversible transport (periplasm)
   H+ [periplasm] + Ammonium [periplasm] => H+ [cytosol] + Ammonium [cytosol]
   Genes: WP_002710744.1

33. O-antigen unit (O5) translocase
   H+ [periplasm] + Undecaprenyl diphosphate galactose-rhamnose-mannose-abequose-acetyl [cytosol] => H+ [cytosol] + Undecaprenyl diphosphate galactose-rhamnose-mannose-abequose-acetyl [periplasm]

34. O-antigen unit (O5) translocase
   Undecaprenyl diphosphate galactose-rhamnose-mannose-abequose-acetyl [periplasm] => Undecaprenyl diphosphate galactose-rhamnose-mannose-abequose-acetyl [extracellular space]

35. Octadecanoate transport via proton symport
   H+ [periplasm] + Octadecanoate (n-C18:0) [periplasm] => H+ [cytosol] + Octadecanoate (n-C18:0) [cytosol]

36. Octadecenoate transport via proton symport
   H+ [periplasm] + Octadecenoate (n-C18:1) [periplasm] => H+ [cytosol] + Octadecenoate (n-C18:1) [cytosol]

37. Phosphate transport via ABC system, EC 3.6.3.27
   ATP [cytosol] + H2O [cytosol] + Phosphate [extracellular space] => ADP [cytosol] + H+ [cytosol] + 2 Phosphate [cytosol]
   Genes: WP_002707721.1 or (WP_002707480.1 and WP_002707719.1 and WP_002707720.1 and WP_002707721.1)

38. Putrescine transport via ABC system, EC 3.6.3.31
   ATP [cytosol] + H2O [cytosol] + Putrescine [extracellular space] => ADP [cytosol] + H+ [cytosol] + Phosphate [cytosol] + Putrescine [cytosol]
   Genes: WP_002707079.1 and WP_002707080.1 and WP_002707081.1 and WP_002710191.1

39. Agmatine/putrescine antiporter (periplasm)
   Putrescine [cytosol] + Agmatine [periplasm] <=> Agmatine [cytosol] + Putrescine [periplasm]

40. Ferredoxin:NAD oxidoreductase ( 2 protons traslocation)
   3 H+ [cytosol] + NAD+ [cytosol] + Ferredoxin (reduced form 4:2) [cytosol] => NADH [cytosol] + 2 H+ [extracellular space] + Ferredoxin (oxidized form 4:2) [cytosol]
   Genes: WP_002706959.1 and WP_002706960.1 and WP_002709127.1 and WP_002709128.1 and WP_002709132.1 and WP_040839804.1

41. Sulfate transport in via proton symport
   H+ [extracellular space] + Sulfate [extracellular space] => H+ [cytosol] + Sulfate [cytosol]
   Genes: WP_002708369.1 or WP_002710768.1

42. Spermidine transport via ABC system, EC 3.6.3.31
   ATP [cytosol] + H2O [cytosol] + Spermidine [extracellular space] => ADP [cytosol] + H+ [cytosol] + Phosphate [cytosol] + Spermidine [cytosol]
   Genes: WP_002707079.1 and WP_002707080.1 and WP_002707081.1 and WP_002710191.1

43. Sulfur diffusion
   Sulfur [extracellular space] <=> Sulfur [cytosol]
   Genes: none (spontaneous)

44. Trehalose  transport via ABC system
   ATP [cytosol] + H2O [cytosol] + Trehalose [extracellular space] => ADP [cytosol] + H+ [cytosol] + Phosphate [cytosol] + Trehalose [cytosol]

45. Zinc transport via ABC system, EC 3.6.3.5
   ATP [cytosol] + H2O [cytosol] + Zinc [extracellular space] => ADP [cytosol] + H+ [cytosol] + Phosphate [cytosol] + Zinc [cytosol]
   Genes: WP_002707559.1 and WP_002707560.1 and WP_002707561.1

Genes: WP_002709527.1, WP_081485730.1, WP_002707611.1, WP_002706948.1, WP_002707521.1, WP_002710715.1, WP_002708023.1, WP_002710578.1, WP_002707525.1, WP_002709037.1, WP_002707778.1, WP_086014507.1, WP_002707741.1, WP_002707403.1, WP_002709001.1, WP_002708040.1, WP_002707698.1, WP_002707780.1, WP_002707559.1, WP_002707560.1, WP_002707561.1, WP_002709368.1, WP_002709369.1, WP_002709370.1, WP_002709371.1, WP_002709372.1, WP_002709373.1, WP_002710744.1, WP_002707721.1, WP_002707480.1, WP_002707719.1, WP_002707720.1, WP_002707079.1, WP_002707080.1, WP_002707081.1, WP_002710191.1, WP_002706959.1, WP_002706960.1, WP_002709127.1, WP_002709128.1, WP_002709132.1, WP_040839804.1, WP_002708369.1, WP_002710768.1

Subsystem: Transport